D-ribose degradation in Candidatus Planktophila limnetica

Class: Carbohydrate metabolism. Proteins placed by automatic annotation (unreviewed entries).

Member: deoxyribokinase (EC 2.7.1.229). Genes: deoK (PHILAsVB114_01600, A0A249LE79)
  2-deoxy-D-ribose + ATP = 2-deoxy-D-ribose 5-phosphate + ADP + H(+) [RHEA:30871]
